MapMan bin: Protein homeostasis > protein quality control > smallHsp holdase chaperone activities
Species: Chenopodium quinoa
Database: MapMan bin assignment (MapMan store resource 546)
Identifier: 19.1.8
Parent bin: Protein homeostasis > protein quality control
Child terms with annotated genes: Protein homeostasis > protein quality control > smallHsp holdase chaperone activities > class-C-I protein (12); Protein homeostasis > protein quality control > smallHsp holdase chaperone activities > class-PX protein (1); Protein homeostasis > protein quality control > smallHsp holdase chaperone activities > class-P protein (2); Protein homeostasis > protein quality control > smallHsp holdase chaperone activities > class-ER protein (4); Protein homeostasis > protein quality control > smallHsp holdase chaperone activities > class-C-II protein (3); Protein homeostasis > protein quality control > smallHsp holdase chaperone activities > class-C-V protein (1); Protein homeostasis > protein quality control > smallHsp holdase chaperone activities > class-C-VI protein (2); Protein homeostasis > protein quality control > smallHsp holdase chaperone activities > class-M-I protein (2); Protein homeostasis > protein quality control > smallHsp holdase chaperone activities > class-M-II protein (3)

Protein homeostasis > protein quality control > smallHsp holdase chaperone activities > class-C-I protein (12):
- aur62001801-ra
- aur62001804-ra
- aur62009590-ra
- aur62012170-ra
- aur62012175-ra
- aur62012217-ra
- aur62012220-ra
- aur62022806-ra
- aur62022852-ra
- aur62033915-ra
- aur62041918-ra
- aur62043890-ra

Protein homeostasis > protein quality control > smallHsp holdase chaperone activities > class-PX protein (1):
- aur62018223-ra

Protein homeostasis > protein quality control > smallHsp holdase chaperone activities > class-P protein (2):
aur62035610-ra, aur62006016-ra

Protein homeostasis > protein quality control > smallHsp holdase chaperone activities > class-ER protein (4):
aur62014325-ra aur62019065-ra aur62032476-ra aur62040131-ra

Protein homeostasis > protein quality control > smallHsp holdase chaperone activities > class-C-II protein (3):
- aur62009102-ra
- aur62020571-ra
- aur62020570-ra

Protein homeostasis > protein quality control > smallHsp holdase chaperone activities > class-C-V protein (1):
- aur62012683-ra

Protein homeostasis > protein quality control > smallHsp holdase chaperone activities > class-C-VI protein (2):
- aur62015633-ra
- aur62029239-ra

Protein homeostasis > protein quality control > smallHsp holdase chaperone activities > class-M-I protein (2):
aur62007509-ra, aur62039962-ra

Protein homeostasis > protein quality control > smallHsp holdase chaperone activities > class-M-II protein (3):
aur62011527-ra, aur62016346-ra, aur62035610-ra
